One subsystem of Gut microbiome atlas model msp_0528, a genome-scale metabolic model of unclassified Parabacteroides (metagenomic species pangenome msp_0528): 13 reactions.
The model file names no subsystems; reactions are grouped by the subsystem or pathway that their identifiers have in BiGG, VMH, KEGG or MetaCyc, so a group may be only a fragment of its pathway.

- NADH + CO2 + 2-Oxobutyrate ⇌ NAD + D-erythro-3-Methylmalate in the cytosol. rxn00735 (EC 1.1.1.85), no gene assigned.
- H2O + Citraconate ⇌ D-erythro-3-Methylmalate in the cytosol. rxn02751, no gene assigned.
- H2O + Acetyl-CoA + 3-Methyl-2-oxobutanoate → CoA + H+ + 2-Isopropylmalate in the cytosol. 3-Carboxy-3-hydroxy-4-methylpentanoate 3-methyl-2-oxobutanoate-lyase (EC 2.3.3.13, 4.1.3.12), no gene assigned.
- 2-Isopropylmalate ⇌ H2O + 2-Isopropylmaleate in the cytosol. 2-Isopropylmalate hydro-lyase (EC 4.2.1.33), no gene assigned.
- 3-Isopropylmalate ⇌ H2O + 2-Isopropylmaleate in the cytosol. 3-Isopropylmalate hydro-lyase (EC 4.2.1.33), no gene assigned.
- NAD + 3-Isopropylmalate ⇌ NADH + H+ + 2-isopropyl-3-oxosuccinate in the cytosol. 3-Isopropylmalate:NAD+ oxidoreductase (EC 1.1.1.85), no gene assigned.
- NADPH + H+ + 2-Oxo-3-hydroxyisovalerate → NADP + 2,3-Dihydroxy-isovalerate in the cytosol. (R)-2,3-Dihydroxy-3-methylbutanoate:NADP+ oxidoreductase (EC 1.1.1.86), no gene assigned.
- H2O + Pyruvate + Acetyl-CoA → CoA + H+ + D-Citramalate in the cytosol. rxn05109 (EC 2.3.3.-, 2.3.1.182), no gene assigned.
- D-Citramalate ⇌ H2O + Citraconate in the cytosol. (R)-2-Methylmalate hydro-lyase (EC 4.2.1.35), no gene assigned.
- Pyruvate + H+ + 2-Oxobutyrate → CO2 + 2-Aceto-2-hydroxybutanoate in the cytosol. 2-aceto-2-hydroxybutanoate synthase (EC 4.1.3.18), no gene assigned.
- 2-Aceto-2-hydroxybutanoate ⇌ (R)-3-Hydroxy-3-methyl-2-oxopentanoate in the cytosol. (S)-2-Aceto-2-hydroxybutanoate:NADP+ oxidoreductase (isomerizing) (EC 1.1.1.86, 5.4.99.3), no gene assigned.
- NADPH + H+ + (R)-3-Hydroxy-3-methyl-2-oxopentanoate → NADP + 2,3-Dihydroxy-3-methylvalerate in the cytosol. (R)-2,3-Dihydroxy-3-methylpentanoate:NADP+ oxidoreductase (EC 1.1.1.86), no gene assigned.
- 2,3-Dihydroxy-3-methylvalerate → H2O + 3MOP in the cytosol. (R)-2,3-Dihydroxy-3-methylpentanoate hydro-lyase (EC 4.2.1.9), no gene assigned.

Subsystem: Valine, leucine and isoleucine biosynthesis